One subsystem of AGORA2 Coprococcus eutactus ERR1022287, a genome-scale metabolic model of Coprococcus eutactus ERR1022287, version 2.01: 12 reactions and 13 genes.

1. aspartate kinase, irreversible
   L-aspartate + ATP → 4-Phospho-L-aspartate + ADP  (cytosol)
   Genes: ERR1022287.contigs.RAST.CDS.1123 or ERR1022287.contigs.RAST.CDS.848

2. aspartate-semialdehyde dehydrogenase, EC 1.2.1.11
   L-Aspartate 4-semialdehyde + NADP+ + phosphate ⇌ 4-Phospho-L-aspartate + H+ + NADPH  (cytosol)
   Genes: ERR1022287.contigs.RAST.CDS.2193

3. homoserine dehydrogenase (NADH), EC 1.1.1.3
   L-homoserine + NAD+ ⇌ L-Aspartate 4-semialdehyde + H+ + NADH  (cytosol)
   Genes: ERR1022287.contigs.RAST.CDS.847

4. homoserine dehydrogenase (NADPH), EC 1.1.1.3
   L-homoserine + NADP+ ⇌ L-Aspartate 4-semialdehyde + H+ + NADPH  (cytosol)
   Genes: ERR1022287.contigs.RAST.CDS.847

5. homoserine kinase, EC 2.7.1.39
   ATP + L-homoserine → ADP + H+ + O-phosphonato-L-homoserine(2-)  (cytosol)
   Genes: ERR1022287.contigs.RAST.CDS.944

6. Threonine Synthase, EC 4.2.3.1
   H2O + O-phosphonato-L-homoserine(2-) → phosphate + L-threonine  (cytosol)
   Genes: ERR1022287.contigs.RAST.CDS.2444

7. L-Threonine Deaminase, EC 4.3.1.19
   L-threonine → 2-Oxobutanoate + Ammonium  (cytosol)
   Genes: ERR1022287.contigs.RAST.CDS.1871

8. 3-Phospho-D-glycerateNAD+ 2-oxidoreductase, EC 1.1.1.95
   3-Phospho-D-glycerate + NAD+ ⇌ 3-phosphonatooxypyruvate(3-) + H+ + NADH  (cytosol)
   Genes: ERR1022287.contigs.RAST.CDS.2194 or ERR1022287.contigs.RAST.CDS.549

9. Phosphoserine Transaminase, EC 2.6.1.52
   3-phosphonatooxypyruvate(3-) + L-glutamate → 2-Oxoglutarate + O-Phospho-L-serine  (cytosol)
   Genes: ERR1022287.contigs.RAST.CDS.2195

10. Phosphoserine Phosphatase (L-Serine), EC 3.1.3.3
   H2O + O-Phospho-L-serine → phosphate + L-serine  (cytosol)
   Genes: ERR1022287.contigs.RAST.CDS.944

11. Glycine Hydroxymethyltransferase, Reversible, EC 2.1.2.1
   L-serine + 5,6,7,8-Tetrahydrofolate ⇌ Glycine + H2O + 5,10-Methylenetetrahydrofolate  (cytosol)
   Genes: ERR1022287.contigs.RAST.CDS.1039

12. sarcosine oxidase, EC 1.5.3.1
   H2O + O2 + Sarcosine → formaldehyde + Glycine + Hydrogen peroxide  (cytosol)
   Genes: ERR1022287.contigs.RAST.CDS.94 and ERR1022287.contigs.RAST.CDS.96

Subsystem: Glycine, serine, alanine, and threonine metabolism